Fluorobenzoate degradation in Sutterella megalosphaeroides
Subsystem of 2259134.3 (emmamglass/PATHGENN), a genome-scale metabolic model of Sutterella megalosphaeroides. It holds 7 reactions and 2 genes.
The model file names no subsystems; reactions are grouped by the subsystem or pathway that their identifiers have in BiGG, VMH, KEGG or MetaCyc, so a group may be only a fragment of its pathway.
The model names genes by KEGG entries, such as lgl:AO203_08880. These are probably homologs, not this organism's own genes.

1. 5-fluoromuconolactone lactonohydrolase (rxn07908_c), EC 3.1.1.45
   5-Fluoromuconolactone + H2O <=> F- + 2 H+ + Maleylacetate  (cytosol)
   Genes: lgl:AO203_08880

2. 4-fluoromuconolactone lactonohydrolase (rxn07909_c), EC 3.1.1.45
   4-Fluoromuconolactone + H2O <=> 2 H+ + F- + Maleylacetate  (cytosol)
   Genes: lgl:AO203_08880

3. 4-fluorobenzoate,NADH:oxygen oxidoreductase (1,2-hydroxylating) (rxn07898_c), EC 1.14.12.10
   4-Fluorobenzoate + NADH + O2 + H+ <=> 4-Fluorocyclohexadiene-cis,cis-1,2-diol-1-carboxylate + NAD  (cytosol)
   Genes: hoh:Hoch_5279

4. 2-fluorobenzoate,NADH:oxygen oxidoreductase (1,2-hydroxylating) (rxn07889_c), EC 1.14.12.10
   2-Fluorobenzoate + NADH + O2 + H+ <=> 2-Fluorocyclohexadiene-cis,cis-1,2-diol-1-carboxylate + NAD  (cytosol)
   Genes: hoh:Hoch_5279

5. 3-fluorobenzoate,NADH:oxygen oxidoreductase (1,2-hydroxylating) (rxn07896_c), EC 1.14.12.10
   3-Fluorobenzoate + NADH + O2 + H+ <=> 3-Fluorocyclohexadiene-cis,cis-1,2-diol-1-carboxylate + NAD  (cytosol)
   Genes: hoh:Hoch_5279

6. 2-fluorobenzoate,NADH:oxygen oxidoreductase (1,2-hydroxylating) (rxn07890_c), EC 1.14.12.10
   NADH + O2 + H+ + 2-Fluorobenzoate <=> 6-Fluorocyclohexadiene-cis,cis-1,2-diol-1-carboxylate + NAD  (cytosol)
   Genes: hoh:Hoch_5279

7. 3-fluorobenzoate,NADH:oxygen oxidoreductase (1,2-hydroxylating) (rxn07897_c), EC 1.14.12.10
   NADH + O2 + H+ + 3-Fluorobenzoate <=> 5-Fluorocyclohexadiene-cis,cis-1,2-diol-1-carboxylate + NAD  (cytosol)
   Genes: hoh:Hoch_5279

Genes: lgl:AO203_08880, hoh:Hoch_5279